Organism: Leucothrix pacifica. Proteins placed by automatic annotation (unreviewed entries).

Sub-pathway: D-glyceraldehyde 3-phosphate and glycerone phosphate from D-glucose
Step 2 of 4: glucose-6-phosphate isomerase (EC 5.3.1.9). Genes: pgi (DKW60_07900, A0A317CJA4), pgi (DKW60_03270, A0A317CVA7)
  alpha-D-glucose 6-phosphate = beta-D-fructose 6-phosphate [RHEA:11816]
Step 4 of 4: fructose-bisphosphate aldolase (EC 4.1.2.13). Genes: DKW60_20585 (A0A317C1R2), DKW60_00935 (A0A317CVS1)
  beta-D-fructose 1,6-bisphosphate = D-glyceraldehyde 3-phosphate + dihydroxyacetone phosphate [RHEA:14729]

Sub-pathway: D-glyceraldehyde 3-phosphate from glycerone phosphate
Step 1 of 1: triose-phosphate isomerase (EC 5.3.1.1). Genes: tpiA (DKW60_06035, A0A317CP62)
  D-glyceraldehyde 3-phosphate = dihydroxyacetone phosphate [RHEA:18585]

Sub-pathway: pyruvate from D-glyceraldehyde 3-phosphate
Step 2 of 5: phosphoglycerate kinase (EC 2.7.2.3). Genes: pgk (DKW60_14020, A0A317CEP4)
  (2R)-3-phosphoglycerate + ATP = (2R)-3-phospho-glyceroyl phosphate + ADP [RHEA:14801]
Step 3 of 5: phosphoglycerate mutase (2,3-diphosphoglycerate-dependent) (EC 5.4.2.11); phosphoglycerate mutase (2,3-diphosphoglycerate-independent) (EC 5.4.2.12). Genes: gpmI (DKW60_04555, A0A317CNY5)
  (2R)-2-phosphoglycerate = (2R)-3-phosphoglycerate [RHEA:15901]
Step 4 of 5: phosphopyruvate hydratase (EC 4.2.1.11). Genes: eno (DKW60_16220, A0A317C9B7)
  (2R)-2-phosphoglycerate = phosphoenolpyruvate + H2O [RHEA:10164]
Step 5 of 5: pyruvate kinase (EC 2.7.1.40). Genes: pyk (DKW60_01075, A0A317CPL6)
  pyruvate + ATP = phosphoenolpyruvate + ADP + H(+) [RHEA:18157]

Pathway: glycolysis (carbohydrate degradation) in Leucothrix pacifica.
